# RNA biosynthesis > transcriptional regulation > transcription factor (BBR/BPC)

Organism: Physcomitrium patens
Source: MapMan bin assignment (MapMan store resource 542)

Genes assigned to this bin (1):
- pp3c12_5150v3.1

Identifier: 15.5.32
Parent bin: RNA biosynthesis > transcriptional regulation
